Organism: Pneumocystis wakefieldiae. Proteins placed by automatic annotation (unreviewed entries).

Other members. Genes: MERGE_002011 (A0A899FZM0)

Pathway: N(7)-methylguanine-tRNA biosynthesis (trna modification) in Pneumocystis wakefieldiae.
